Benzoxazinoid biosynthesis in Ralstonia solanacearum PSI07
Subsystem of Path2Models BMID000000141629, a genome-scale metabolic model of Ralstonia solanacearum PSI07. It holds 1 reaction and 3 genes.
The model assigns no subsystems; reactions are grouped by the KEGG pathway of their KEGG reaction, so a group may be only a fragment of its pathway. Arrows are two-way because the pipeline did not curate directions.

- indole + D-glyceraldehyde 3-phosphate <=> (1S,2R)-1-C-(indol-3-yl)glycerol 3-phosphate(2-) in the intracellular. (1S,2R)-1-C-(indol-3-yl)glycerol 3-phosphate D-glyceraldehyde-3-phosphate-lyase (EC 4.1.2.8, 4.2.1.20), encoded by RPSI07_1448 or MetaCyc_GJJ9_1459_MONOMER or MetaCyc_GJJ9_1461_MONOMER. KEGG R02340.